Pathway: Phosphotransferase system (PTS) - Fusobacterium vincentii 3_1_36A2
KEGG pathway fnc02060
Organism: Fusobacterium vincentii 3_1_36A2 (Prokaryotes > Bacteria > Fusobacteriota > Fusobacterium)
The steps and any description are KEGG's general ones. This genome's genes are matched to them by orthology.
Class: Environmental Information Processing > Membrane transport

Interactions and regulation (reference wiring, genes placed by orthology):
  HMPREF0946_02076 [ptsI] activates HMPREF0946_02077 [ptsH]/HMPREF0946_02064 [ptsH] by phosphorylation.
  HMPREF0946_02077 [ptsH]/HMPREF0946_02064 [ptsH] activates HMPREF0946_00388 [crr] and HMPREF0946_01229 [nagE] by phosphorylation.
  HMPREF0946_00388 [crr] is linked to D-Glucose 6-phosphate (relation type not given).
  HMPREF0946_01229 [nagE] is linked to N-Acetyl-D-glucosamine 6-phosphate (relation type not given).
  HMPREF0946_00388 [crr] is linked to Maltose 6'-phosphate/D-Glucose 6-phosphate (relation type not given).
  HMPREF0946_00388 [crr] is linked to Arbutin 6-phosphate/Salicin 6-phosphate/6-Phospho-beta-D-glucosyl-(1,4)-D-glucose (relation type not given).
  HMPREF0946_00388 [crr] is linked to N-Acetylmuramic acid 6-phosphate (relation type not given).
  HMPREF0946_00388 [crr] is linked to alpha,alpha'-Trehalose 6-phosphate (relation type not given).
  HMPREF0946_02077 [ptsH]/HMPREF0946_02064 [ptsH] activates HMPREF0946_01062 [fruA] by phosphorylation.
  D-Glucose is linked to HMPREF0946_00388 [crr] (relation type not given).
  HMPREF0946_01060 [fruK]/HMPREF0946_01061 [fruK] is linked to beta-D-Fructose 1,6-bisphosphate (relation type not given).
  N-Acetyl-D-glucosamine is linked to HMPREF0946_01229 [nagE] (relation type not given).
  Maltose/D-Glucose is linked to HMPREF0946_00388 [crr] (relation type not given).
  Arbutin/Salicin/Cellobiose is linked to HMPREF0946_00388 [crr] (relation type not given).
  Nitrogen is linked to HMPREF0946_01769 [ptsN]/HMPREF0946_01181 [ptsN] (relation type not given).
  alpha,alpha-Trehalose is linked to HMPREF0946_00388 [crr] (relation type not given).
  N-Acetylmuramate is linked to HMPREF0946_00388 [crr] (relation type not given).

Genes:
  HMPREF0946_02076: phosphoenolpyruvate-protein phosphotransferase [K08483; EC 2.7.3.9]
  HMPREF0946_02077: HPr family phosphocarrier [K02784]
  HMPREF0946_02064: HPr family phosphocarrier [K02784]
  HMPREF0946_00388: PTS system, glucose subfamily, IIA component [K02777; EC 2.7.1.-]
  HMPREF0946_01229: PTS system, N-acetylglucosamine-specific IIBC component [K02804; EC 2.7.1.193]
  HMPREF0946_01062: PTS system, Fru family, IIC component [K02770; EC 2.7.1.202]
  HMPREF0946_01060: hypothetical protein [K00882; EC 2.7.1.56]
  HMPREF0946_01061: 1-phosphofructokinase family hexose kinase [K00882; EC 2.7.1.56]
  HMPREF0946_01769: hypothetical protein [K02806; EC 2.7.1.-]
  HMPREF0946_01181: PTS system, fructose subfamily, IIA component [K02806; EC 2.7.1.-]
